MapMan bin: Vesicle trafficking > post-Golgi trafficking > vesicle tethering > GARP/EARP complexes > component VPS52/POK
Species: Populus trichocarpa
Database: MapMan bin assignment (PLAZA 5.0)
Identifier: 22.3.4.8.2
Parent bin: Vesicle trafficking > post-Golgi trafficking > vesicle tethering > GARP/EARP complexes

Genes assigned to this bin (1):
- LOC7495662 (vacuolar protein sorting-associated protein 52 A)
